One subsystem of Merdicola_faecigallinarum_corn_gapFilled_adapted (ParkinsonLab/Chicken_microbiome), a genome-scale metabolic model of Candidatus Merdicola faecigallinarum: 13 reactions and 2 genes.

- H2O + H+ + Adenosine => NH3 + Inosine in the cytosol. Adenosine aminohydrolase (EC 3.5.4.4), no gene assigned.
- Phosphate + Inosine <=> Ribose 1-phosphate + HYXN in the cytosol. inosine:phosphate alpha-D-ribosyltransferase (EC 2.4.2.1), encoded by k141_209_5560_6261.
- Phosphate + Deoxyinosine <=> deoxyribose-1-phosphate + HYXN in the cytosol. Deoxyinosine:orthophosphate ribosyltransferase (EC 2.4.2.2, 2.4.2.4), encoded by k141_209_5560_6261 or k141_217_16058_14943.
- Phosphate + Deoxyguanosine <=> deoxyribose-1-phosphate + Guanine in the cytosol. Deoxyguanosine:orthophosphate ribosyltransferase (EC 2.4.2.2, 2.4.2.4), encoded by k141_209_5560_6261 or k141_217_16058_14943.
- Phosphate + Guanosine <=> Ribose 1-phosphate + Guanine in the cytosol. guanosine:phosphate alpha-D-ribosyltransferase (EC 2.4.2.1), encoded by k141_209_5560_6261.
- Phosphate + Adenosine <=> Ribose 1-phosphate + Adenine in the cytosol. Adenosine:phosphate alpha-D-ribosyltransferase (EC 2.4.2.1), encoded by k141_209_5560_6261.
- Phosphate + Deoxyadenosine <=> Adenine + deoxyribose-1-phosphate in the cytosol. Deoxyadenosine:orthophosphate ribosyltransferase (EC 2.4.2.1), encoded by k141_209_5560_6261.
- Phosphate + Deoxyuridine <=> Uracil + deoxyribose-1-phosphate in the cytosol. deoxyuridine:orthophosphate 2-deoxy-D-ribosyltransferase (EC 2.4.2.2, 2.4.2.4), encoded by k141_209_5560_6261 or k141_217_16058_14943.
- Phosphate + Nebularine <=> Ribose 1-phosphate + Purine in the cytosol. purine-nucleoside:phosphate ribosyltransferase (EC 2.4.2.1), encoded by k141_209_5560_6261.
- Phosphate + N-Ribosylnicotinamide => H+ + Ribose 1-phosphate + Nicotinamide in the cytosol. N-Ribosylnicotinamide:orthophosphate ribosyltransferase (EC 2.4.2.1), encoded by k141_209_5560_6261.
- Phosphate + Nicotinate D-ribonucleoside => H+ + Ribose 1-phosphate + Niacin in the cytosol. Nicotinate D-ribonucleoside:orthophosphate ribosyltransferase (EC 2.4.2.1), encoded by k141_209_5560_6261.
- Phosphate + Xanthosine => Ribose 1-phosphate + XAN in the cytosol. Xanthosine:orthophosphate ribosyltransferase (EC 2.4.2.1), encoded by k141_209_5560_6261.
- H2O + H+ + Deoxyadenosine => NH3 + Deoxyinosine in the cytosol. Deoxyadenosine aminohydrolase (EC 3.5.4.4), no gene assigned.

Genes: k141_209_5560_6261, k141_217_16058_14943

Subsystem: adenosine nucleotides degradation II